7,8-dihydroneopterin triphosphate biosynthesis in Flagellimonas chongwuensis

Class: Cofactor biosynthesis. Proteins placed by automatic annotation (unreviewed entries).

Sub-pathway: 7,8-dihydroneopterin triphosphate from GTP
Step 1 of 1: GTP cyclohydrolase I (EC 3.5.4.16). Genes: folE (GUA46_07255, A0A850NBS2), folE (GUA46_11645, A0A850NIH8)
  GTP + H2O = 7,8-dihydroneopterin 3'-triphosphate + formate + H(+) [RHEA:17473]
